Organism: Paenibacillus tyrphae. Proteins placed by automatic annotation (unreviewed entries).

Member: glycerol-3-phosphate dehydrogenase [NAD(P)(+)] (EC 1.1.1.94); glycerol-3-phosphate dehydrogenase (NAD(+)) (EC 1.1.1.8). Genes: gpsA (ET33_36630, A0A081P5Y6)
  sn-glycerol 3-phosphate + NAD(+) = dihydroxyacetone phosphate + NADH + H(+) [RHEA:11092]
  sn-glycerol 3-phosphate + NADP(+) = dihydroxyacetone phosphate + NADPH + H(+) [RHEA:11096]
Member: heptaprenylglyceryl phosphate synthase (EC 2.5.1.n9). Genes: pcrB (ET33_04605, A0A081P3R5)
  sn-glycerol 1-phosphate + all-trans-heptaprenyl diphosphate = 3-heptaprenyl-sn-glycero-1-phosphate + diphosphate [RHEA:33495]

Pathway: glycerophospholipid metabolism (membrane lipid metabolism) in Paenibacillus tyrphae.
